One subsystem of EMBL GEMs Sporosarcina ureae P17a, a genome-scale metabolic model of Sporosarcina ureae P17a: 10 reactions and 9 genes.
The model file names no subsystems; reactions are grouped by the subsystem or pathway that their identifiers have in BiGG, VMH, KEGG or MetaCyc, so a group may be only a fragment of its pathway.

- 2-Amino-4-hydroxy-6-(erythro-1,2,3-trihydroxypropyl)dihydropteridine triphosphate + 3 H2O -> Dihydroneopterin + 2 H+ + 3 Phosphate in the cytosol. Alkaline phosphatase  Dihydroneopterin (EC 3.1.3.1), encoded by WP_083036060.1.
- Glycolaldehyde + H2O + NAD+ -> Glycolate + 2 H+ + NADH in the cytosol. Glycolaldehyde dehydrogenase (EC 1.2.1.21), encoded by WP_083034594.1.
- ATP + 2 Amino 4 hydroxy 6 hydroxymethyl 7 8 dihydropteridine -> AMP + H+ + 2 Amino 4 hydroxy 6 hydroxymethyl 7 8 dihydropteridine diphosphate in the cytosol. 2-amino-4-hydroxy-6-hydroxymethyldihydropteridine diphosphokinase, encoded by WP_083034545.1.
- 4-Aminobenzoate + 2 Amino 4 hydroxy 6 hydroxymethyl 7 8 dihydropteridine diphosphate -> Dihydropteroate + Diphosphate in the cytosol. Dihydropteroate synthase (EC 2.5.1.15), encoded by WP_083034543.1.
- 5,10-Methylenetetrahydrofolate + NADP+ <-> 5,10-Methenyltetrahydrofolate + NADPH in the cytosol. Methylenetetrahydrofolate dehydrogenase (NADP) (EC 1.5.1.5), encoded by WP_083030729.1.
- H2O + 5,10-Methenyltetrahydrofolate <-> 10-Formyltetrahydrofolate + H+ in the cytosol. Methenyltetrahydrofolate cyclohydrolase (EC 3.5.4.9), encoded by WP_083030729.1 or WP_083032189.1.
- 10-Formyltetrahydrofolate + H2O -> Formate + H+ + 5,6,7,8-Tetrahydrofolate in the cytosol. Formyltetrahydrofolate deformylase (EC 3.5.1.10), encoded by WP_083035522.1.
- 2 H+ + 5,10-Methylenetetrahydrofolate + NADPH -> 5-Methyltetrahydrofolate + NADP+ in the cytosol. 5 10 methylenetetrahydrofolatereductase  NADPH (EC 1.5.1.20), encoded by WP_083034285.1.
- 7,8-Dihydrofolate + NADP+ <-> NADPH + Folate in the cytosol. Dihydrofolate reductase, encoded by WP_083031152.1.
- NADPH + Folate -> 7,8-Dihydrofolate + NADP+ in the cytosol. Folate reductase (EC 1.5.1.3), encoded by WP_083031152.1.

Subsystem: Folate Metabolism